Cell cycle - Caulobacter - Pontivivens ytuae
KEGG pathway poz04112
Organism: Pontivivens ytuae (Prokaryotes > Bacteria > Alphaproteobacteria > Pontivivens)
Projected from a reference pathway through KEGG orthologs, so not all of it need apply to this organism.
Class: Cellular Processes > Cell growth and death

Cell cycle progression of Caulobacter crescentus is implemented by an elaborate transcriptional regulatory network. During the life cycle, Caulobacter divides asymmetrically producing two distinct cell types with specialized development programs. The sessile stalked cell immediately initiates a new round of division cycle, whereas the motile swarmer cell remains in the G1 phase for a defined interval before differentiating into the stalked cell and entering into the S phase. The division process is centered around three master regulator proteins, DnaA, GcrA, and CtrA. DnaA and GcrA together drive the synthesis of proteins needed to complete DNA replication. CtrA controls the transcription of a diverse group of genes, which are required for essential morphological, metabolic, and cell cycle events.

Interactions and regulation (reference wiring, genes placed by orthology):
* dnaA induces expression of I0K15_18565 [dnaB].
* I0K15_17815 [cckA] activates I0K15_04480 [chpT] by phosphorylation.
* I0K15_04480 [chpT] activates I0K15_19980 [ctrA] by phosphorylation.
* I0K15_19980 [ctrA] induces expression of I0K15_04810 [ftsQ], ftsZ, ftsA, I0K15_04785 [ftsW], murG, I0K15_08410 [ccrM], I0K15_06055 [flp]/I0K15_06060 [flp] and I0K15_16515 [pleD].
* lon inhibits I0K15_08410 [ccrM].
* The complex of I0K15_15890 [clpP]/I0K15_18415 [clpP] + clpX inhibits I0K15_19980 [ctrA].

Genes:
* lon (I0K15_02990): endopeptidase La [K01338; EC 3.4.21.53]
* I0K15_15890: ATP-dependent Clp protease proteolytic subunit [K01358; EC 3.4.21.92]
* I0K15_18415: ATP-dependent Clp protease proteolytic subunit [K01358; EC 3.4.21.92]
* dnaA (I0K15_08525): chromosomal replication initiator protein DnaA [K02313]
* I0K15_18565: replicative DNA helicase [K02314; EC 5.6.2.3]
* I0K15_16515: PleD family two-component system response regulator [K02488; EC 2.7.7.65]
* murG (I0K15_04790): undecaprenyldiphospho-muramoylpentapeptide beta-N-acetylglucosaminyltransferase [K02563; EC 2.4.1.227]
* I0K15_06055: hypothetical protein [K02651]
* I0K15_06060: hypothetical protein [K02651]
* ftsZ (I0K15_04825): cell division protein FtsZ [K03531]
* clpX (I0K15_15895): ATP-dependent Clp protease ATP-binding subunit ClpX [K03544]
* I0K15_04785: cell division protein FtsW [K03588; EC 2.4.99.28]
* I0K15_04810: cell division protein FtsQ/DivIB [K03589]
* ftsA (I0K15_04815): cell division protein FtsA [K03590]
* rseP (I0K15_19825): RIP metalloprotease RseP [K11749; EC 3.4.24.-]
* I0K15_08410: site-specific DNA-methyltransferase [K13581; EC 2.1.1.72]
* I0K15_19980: response regulator transcription factor [K13584]
* I0K15_17815: response regulator [K13587; EC 2.7.13.3]
* I0K15_04480: histidine phosphotransferase [K13588]
